Organism: Selaginella moellendorffii
Source: MapMan bin assignment (PLAZA 5.0)

Genes assigned to this bin (1):
- SMO134G0002

MapMan bin: RNA processing > organelle machinery > ribonuclease activities > endoribonuclease (RNC3/4)
Identifier: 16.11.1.8
Parent bin: RNA processing > organelle machinery > ribonuclease activities
